Organism: Chryseobacterium defluvii. Proteins placed by automatic annotation (unreviewed entries).

Sub-pathway: AMP from IMP
Step 1 of 2: adenylosuccinate synthase (EC 6.3.4.4). Genes: purA (BCF58_1595, A0A495SB53), purA (HNP38_000041, A0A840K6E4), purA (HNP38_002261, A0A840KEF9)
  IMP + L-aspartate + GTP = N(6)-(1,2-dicarboxyethyl)-AMP + GDP + phosphate + 2 H(+) [RHEA:15753]
Step 2 of 2: adenylosuccinate lyase (EC 4.3.2.2). Genes: HNP38_000194 (A0A840KD65)
  N(6)-(1,2-dicarboxyethyl)-AMP = fumarate + AMP [RHEA:16853]
  (2S)-2-[5-amino-1-(5-phospho-beta-D-ribosyl)imidazole-4-carboxamido]succinate = 5-amino-1-(5-phospho-beta-D-ribosyl)imidazole-4-carboxamide + fumarate [RHEA:23920]
Step 2 of 2: adenylosuccinate lyase (EC 4.3.2.2). Genes: BCF58_1077 (A0A495SNI4)
  (2S)-2-[5-amino-1-(5-phospho-beta-D-ribosyl)imidazole-4-carboxamido]succinate = 5-amino-1-(5-phospho-beta-D-ribosyl)imidazole-4-carboxamide + fumarate [RHEA:23920]
  N(6)-(1,2-dicarboxyethyl)-AMP = fumarate + AMP [RHEA:16853]

Pathway: AMP biosynthesis via de novo pathway (purine metabolism) in Chryseobacterium defluvii.
